Arginine and proline metabolism in Acinetobacter beijerinckii CIP 110307
Subsystem of EMBL GEMs Acinetobacter beijerinckii CIP 110307, a genome-scale metabolic model of Acinetobacter beijerinckii CIP 110307. It holds 29 reactions and 23 genes.
The model file names no subsystems; reactions are grouped by the subsystem or pathway that their identifiers have in BiGG, VMH, KEGG or MetaCyc, so a group may be only a fragment of its pathway.

- S-Adenosyl-L-methionine + H+ → S-Adenosylmethioninamine + CO2 in the cytosol. Adenosylmethionine decarboxylase (EC 4.1.1.50), no gene assigned.
- S-Adenosylmethioninamine + Putrescine → 5-Methylthioadenosine + H+ + Spermidine in the cytosol. Spermidine synthase (EC 2.5.1.16), no gene assigned.
- 5-Methylthioadenosine + Phosphate → Adenine + 5-Methylthio-5-deoxy-D-ribose 1-phosphate in the cytosol. 5  methylthioadenosine phosphorylase (EC 2.4.2.28), no gene assigned.
- 5-Methylthio-5-deoxy-D-ribose 1-phosphate ⇌ 5-Methylthio-5-deoxy-D-ribulose 1-phosphate in the cytosol. 5-methylthioribose-1-phosphate isomerase (EC 5.3.1.23), no gene assigned.
- 5-Methylthio-5-deoxy-D-ribulose 1-phosphate → H2O + 2,3-diketo-5-methylthio-1-phosphopentane in the cytosol. 5-Methylthio-5-deoxy-D-ribulose 1-phosphate dehydratase (EC 4.2.1.109), no gene assigned.
- 3 H2O + 2 Nicotinamide adenine dinucleotide + 2,3-diketo-5-methylthio-1-phosphopentane → Formate + 4 H+ + 2 Nicotinamide adenine dinucleotide - reduced + Phosphate + 2-keto-4-methylthiobutyrate in the cytosol. 2,3-diketo-5-methylthio-1-phosphopentane degradation reaction, no gene assigned.
- L-Glutamate + 2-keto-4-methylthiobutyrate → 2-Oxoglutarate + L-Methionine in the cytosol. 2-keto-4-methylthiobutyrate transamination (EC 2.6.1.5, 2.6.1.57), encoded by F933_RS00940 [WP_005056607_1] or F933_RS09385 [WP_005060640_1].
- 4-Aminobutanoate + 2-Oxoglutarate → L-Glutamate + Succinic semialdehyde in the cytosol. 4-aminobutyrate transaminase (EC 2.6.1.19), encoded by F933_RS05340 [WP_005059083_1] or gabT [WP_005060107_1].
- Acetyl-CoA + L-Glutamate → N-Acetyl-L-glutamate + Coenzyme A + H+ in the cytosol. N-acetylglutamate synthase (EC 2.3.1.1), encoded by argJ [WP_005057736_1] or argA [WP_005060556_1].
- N-Acetyl-L-glutamate + ATP → N-Acetyl-L-glutamyl 5-phosphate + ADP in the cytosol. Acetylglutamate kinase (EC 2.7.2.8), encoded by argB [WP_005056478_1].
- N-Acetyl-L-glutamate 5-semialdehyde + Nicotinamide adenine dinucleotide phosphate + Phosphate ⇌ N-Acetyl-L-glutamyl 5-phosphate + H+ + Nicotinamide adenine dinucleotide phosphate - reduced in the cytosol. N-acetyl-g-glutamyl-phosphate reductase (EC 1.2.1.38), encoded by argC [WP_005059049_1].
- N2-Acetyl-L-ornithine + 2-Oxoglutarate ⇌ N-Acetyl-L-glutamate 5-semialdehyde + L-Glutamate in the cytosol. Acetylornithine transaminase (EC 2.6.1.11), encoded by F933_RS05340 [WP_005059083_1].
- N-Acetyl-L-glutamate 5-semialdehyde + H2O → Acetate + L-Glutamate 5-semialdehyde in the cytosol. N-acetylornithine deacetylase, no gene assigned.
- L-Glutamate 5-semialdehyde → 1-Pyrroline-5-carboxylate + H+ + H2O in the cytosol. L-glutamate 5-semialdehyde dehydratase (spontaneous), spontaneous (no gene).
- 1-Pyrroline-5-carboxylate + 2 H2O + Nicotinamide adenine dinucleotide → L-Glutamate + H+ + Nicotinamide adenine dinucleotide - reduced in the cytosol. 1-pyrroline-5-carboxylate dehydrogenase (EC 1.5.1.12), encoded by putA [WP_005062061_1].
- ATP + L-Glutamate → ADP + L-Glutamate 5-phosphate in the cytosol. Glutamate 5-kinase (EC 2.7.2.11), encoded by proB [WP_005057987_1].
- L-Glutamate 5-phosphate + H+ + Nicotinamide adenine dinucleotide phosphate - reduced → L-Glutamate 5-semialdehyde + Nicotinamide adenine dinucleotide phosphate + Phosphate in the cytosol. Glutamate-5-semialdehyde dehydrogenase (EC 1.2.1.41), encoded by F933_RS06445 [WP_005051936_1].
- 1-Pyrroline-5-carboxylate + 2 H+ + Nicotinamide adenine dinucleotide phosphate - reduced → Nicotinamide adenine dinucleotide phosphate + L-Proline in the cytosol. Pyrroline-5-carboxylate reductase (EC 1.5.1.2), encoded by proC [WP_005051705_1].
- Flavin adenine dinucleotide oxidized + L-Proline → 1-Pyrroline-5-carboxylate + Flavin adenine dinucleotide reduced + H+ in the cytosol. Proline dehydrogenase (EC 1.5.99.8), encoded by putA [WP_005062061_1].
- H2O + Nicotinamide adenine dinucleotide + Succinic semialdehyde → 2 H+ + Nicotinamide adenine dinucleotide - reduced + Succinate in the cytosol. Succinate-semialdehyde dehydrogenase (NAD) (EC 1.2.1.24), encoded by F933_RS04680 [WP_005058935_1] or F933_RS07930 [WP_005060105_1].
- H2O + Nicotinamide adenine dinucleotide phosphate + Succinic semialdehyde → 2 H+ + Nicotinamide adenine dinucleotide phosphate - reduced + Succinate in the cytosol. Succinate-semialdehyde dehydrogenase (NADP) (EC 1.2.1.79), encoded by F933_RS07930 [WP_005060105_1].
- 2-Oxoglutarate + Ornithine → L-Glutamate + L-Glutamate 5-semialdehyde in the cytosol. Ornithine transaminase (EC 2.6.1.13), encoded by F933_RS05340 [WP_005059083_1].
- 2-Oxoglutarate + Putrescine → 4-Aminobutanal + L-Glutamate in the cytosol. Putrescine Transaminase (EC 2.6.1.82), no gene assigned.
- 4-Aminobutanal + H2O + Nicotinamide adenine dinucleotide → 4-Aminobutanoate + 2 H+ + Nicotinamide adenine dinucleotide - reduced in the cytosol. Aminobutyraldehyde dehydrogenase (EC 1.2.1.3), encoded by F933_RS14430 [WP_005062445_1].
- H2O + L-Prolinylglycine → Glycine + L-Proline in the cytosol. Aminopeptidase (pro-gly), encoded by pepN [WP_005058469_1] or F933_RS04095 [WP_005058751_1] or F933_RS10270 [WP_005060919_1].
- 2 ATP + L-Glutamine + H2O + Bicarbonate → 2 ADP + Carbamoyl phosphate + L-Glutamate + 2 H+ + Phosphate in the cytosol. Carbamoyl-phosphate synthase (glutamine-hydrolysing) (EC 6.3.5.5), encoded by carA [WP_005063015_1] or carB [WP_005063016_1] or (carA [WP_005063015_1] and carB [WP_005063016_1]).
- Carbamoyl phosphate + Ornithine ⇌ L-Citrulline + H+ + Phosphate in the cytosol. Ornithine carbamoyltransferase (EC 2.1.3.3), encoded by argF [WP_005054194_1].
- L-Aspartate + ATP + L-Citrulline → AMP + N(omega)-(L-Arginino)succinate + H+ + Diphosphate in the cytosol. Argininosuccinate synthase (EC 6.3.4.5), encoded by argG [WP_005053217_1].
- N(omega)-(L-Arginino)succinate ⇌ L-Arginine + Fumarate in the cytosol. Argininosuccinate lyase (EC 4.3.2.1), encoded by argG [WP_005053217_1] or argH [WP_005060963_1].

Genes: F933_RS05340, gabT, F933_RS14430, argB, argJ, argA, argC, pepN, F933_RS04095, F933_RS10270, argG, argH, carA, carB, F933_RS06445, proB, argF, putA, proC, F933_RS04680, F933_RS07930, F933_RS00940, F933_RS09385